# Circadian rhythm - Rousettus aegyptiacus (Egyptian rousette)
KEGG pathway ray04710
Organism: Rousettus aegyptiacus (Egyptian rousette) (Eukaryotes > Animals > Mammals > Chiroptera)
Projected from a reference pathway through KEGG orthologs, so not all of it need apply to this organism.
Class: Organismal Systems > Environmental adaptation

[Interactions and regulation (reference wiring, genes placed by orthology)]
RORA/RORB/RORC is linked to NFIL3, BMAL1 and CRY1 (relation type not given).
CREB1 is linked to PER1/PER2/PER3 (relation type not given).
NR1D1/NR1D2 is linked to NFIL3, BMAL1 and CRY1 (relation type not given).
NFIL3 is linked to RORA/RORB/RORC, NR1D1/NR1D2 and PER1/PER2/PER3 (relation type not given).
BHLHE40/BHLHE41 is linked to BMAL1 (relation type not given).
DBP is linked to RORA/RORB/RORC, NR1D1/NR1D2 and PER1/PER2/PER3 (relation type not given).
The complex of CRY1 + PER2 + CSNK1D/107519258 [CSNK1E] is linked to the complex of BMAL1 + CLOCK/NPAS2 (relation type not given).
The complex of BMAL1 + CLOCK/NPAS2 is linked to CRY1, PER1/PER2/PER3, BHLHE40/BHLHE41, DBP and NR1D1/NR1D2 (relation type not given).
CSNK1D/107519258 [CSNK1E] is linked to PER1/PER2/PER3 (relation type not given).
The complex of RBX1/CUL1/SKP1 + BTRC/FBXW11 is linked to PER1/PER2/PER3 (relation type not given).
The complex of RBX1/CUL1/SKP1 + 107506822 [FBXL21] is linked to CRY1 (relation type not given).
107506822 [FBXL21] is linked to FBXL3 (relation type not given).
The complex of RBX1/CUL1/SKP1 + FBXL3 is linked to CRY1 (relation type not given).
PRKAA1 group (PRKAA1, PRKAA2, PRKAB2, PRKAB1, PRKAG1, PRKAG3, PRKAG2) is linked to CRY1 (relation type not given).

[Genes]
CLOCK (107520892): circadian locomoter output cycles protein kaput isoform X1 [K02223; EC 2.3.1.48]
CRY1 (107512477): cryptochrome [K02295]
BMAL1 (107501733): aryl hydrocarbon receptor nuclear translocator-like protein 1 [K02296]
PER2 (107510593): period circadian protein homolog 2 isoform X1 [K02633]
SKP1 (107506799): S-phase kinase-associated protein 1 isoform X2 [K03094]
CUL1 (107500535): cullin-1 isoform X1 [K03347]
BTRC (107497788): F-box/WD repeat-containing protein 1A isoform X1 [K03362]
FBXW11 (107511023): F-box/WD repeat-containing protein 11 isoform X1 [K03362]
NR1D1 (107520666): nuclear receptor subfamily 1 group D member 1 [K03728]
BHLHE40 (107504156): class B basic helix-loop-helix protein 2 [K03729]
BHLHE41 (107497458): class B basic helix-loop-helix protein 3 [K03730]
RBX1 (107519712): E3 ubiquitin-protein ligase RBX1 [K03868; EC 2.3.2.32]
CREB1 (107505169): cyclic AMP-responsive element-binding protein 1 isoform X1 [K05870]
PRKAA1 (107512438): 5'-AMP-activated protein kinase catalytic subunit alpha-1 isoform X1 [K07198; EC 2.7.11.31]
PRKAA2 (107518350): 5'-AMP-activated protein kinase catalytic subunit alpha-2 isoform X1 [K07198; EC 2.7.11.31]
PRKAB2 (107500976): 5'-AMP-activated protein kinase subunit beta-2 isoform X1 [K07199]
PRKAB1 (107513175): 5'-AMP-activated protein kinase subunit beta-1 [K07199]
PRKAG1 (107514235): 5'-AMP-activated protein kinase subunit gamma-1 isoform X1 [K07200]
PRKAG3 (107516736): 5'-AMP-activated protein kinase subunit gamma-3 isoform X4 [K07200]
PRKAG2 (107520302): 5'-AMP-activated protein kinase subunit gamma-2 isoform X1 [K07200]
NR1D2 (107500066): nuclear receptor subfamily 1 group D member 2 [K08531]
RORA (107501081): RAR-related orphan receptor alpha [K08532]
RORB (107511649): RAR-related orphan receptor beta [K08533]
RORC (107500655): RAR-related orphan receptor gamma [K08534]
CSNK1D (107504039): casein kinase I isoform X2 [K08959; EC 2.7.11.1]
107519258: casein kinase I isoform epsilon isoform X1 [K08960; EC 2.7.11.1]
NPAS2 (107517010): neuronal PAS domain-containing protein 2 [K09026]
DBP (107498847): albumin D box-binding protein [K09056]
NFIL3 (107518644): nuclear factor, interleukin 3 regulated [K09059]
FBXL3 (107513076): F-box and leucine-rich repeat protein 3 [K10269]
107506822: F-box and leucine-rich repeat protein 21 [K10287]
PER1 (107515670): period circadian protein homolog 1 isoform X1 [K21944]
PER3 (107517694): LOW QUALITY PROTEIN: period circadian protein homolog 3 [K21945]
